A KEGG organism pathway
Organism: Pseudomonas defluvii (Prokaryotes > Bacteria > other Gammaproteobacteria > Pseudomonas)
Projected from a reference pathway through KEGG orthologs, so not all of it need apply to this organism.
Only part of this genome's gene assignments is listed here.

Reactions:
* 3-Oxo-OPC8-CoA => OPC6-CoA. OPC6-CoA + Acetyl-CoA <=> CoA + 3-Oxo-OPC8-CoA (R07891, EC 2.3.1.16). Catalysed by acetyl-CoA acyltransferase: QEP73_19015.
* 3-Oxo-OPC6-CoA => OPC4-CoA. OPC4-CoA + Acetyl-CoA <=> CoA + 3-Oxo-OPC6-CoA (R07895, EC 2.3.1.16). Catalysed by acetyl-CoA acyltransferase: QEP73_19015.
* 3-Oxo-OPC4-CoA => (+)-7-Isojasmonic acid CoA. (+)-7-Isojasmonic acid CoA + Acetyl-CoA <=> CoA + 3-Oxo-OPC4-CoA (R07899, EC 2.3.1.16). Catalysed by acetyl-CoA acyltransferase: QEP73_19015.

Name of this pathway: alpha-Linolenic acid metabolism - Pseudomonas defluvii
KEGG pathway pdeu00592
Class: Metabolism > Lipid metabolism
